Lipoprotein biosynthesis (signal peptide cleavage) in Mucilaginibacter terrigena

Class: Protein modification. Proteins placed by automatic annotation (unreviewed entries).

Other members. Genes: lspA (EWM62_09220, A0A4Q5LNA5), lspA (EWM62_18850, A0A4V1ZBC7)
